Organism: Oryza brachyantha
Source: MapMan bin assignment (PLAZA 5.0)

Genes assigned to this bin (2):
- LOC102720527 (protein CELLULOSE SYNTHASE INTERACTIVE 1)
- LOC102711299 (protein CELLULOSE SYNTHASE INTERACTIVE 3)

MapMan bin: Cell wall organisation > cellulose > cellulose synthase complex (CSC) > microtubule-dependent CSC insertion > regulatory protein (CSI)
Identifier: 21.1.1.4.2
Parent bin: Cell wall organisation > cellulose > cellulose synthase complex (CSC) > microtubule-dependent CSC insertion
